MapMan bin: Cell cycle organisation > organellar DNA replication > genome stability maintenance
Species: Zoysia japonica ssp. nagirizaki
Database: MapMan bin assignment (PLAZA 5.0)
Identifier: 13.5.8
Parent bin: Cell cycle organisation > organellar DNA replication
Child terms with annotated genes: Cell cycle organisation > organellar DNA replication > genome stability maintenance > recombinase (RecA) (2); Cell cycle organisation > organellar DNA replication > genome stability maintenance > RecA-activity effector (RadA) (1); Cell cycle organisation > organellar DNA replication > genome stability maintenance > regulatory factor (MSH1) (1)

Cell cycle organisation > organellar DNA replication > genome stability maintenance > recombinase (RecA) (2):
Zjn_sc00009.1.g03590.1.sm.mkhc, Zjn_sc00034.1.g01450.1.sm.mkhc

Cell cycle organisation > organellar DNA replication > genome stability maintenance > RecA-activity effector (RadA) (1):
- Zjn_sc00049.1.g00710.1.am.mkhc

Cell cycle organisation > organellar DNA replication > genome stability maintenance > regulatory factor (MSH1) (1):
- Zjn_sc00056.1.g01820.1.sm.mkhc
